Pathway: RNA degradation - Eurypyga helias (sunbittern)
KEGG pathway ehs03018
Organism: Eurypyga helias (sunbittern) (Eukaryotes > Animals > Birds > other Neoaves)
Genes are placed on KEGG's reference pathway by orthology. The organism may not use every step.
Class: Genetic Information Processing > Folding, sorting and degradation

The correct processing, quality control and turnover of cellular RNA molecules are critical to many aspects in the expression of genetic information. In eukaryotes, two major pathways of mRNA decay exist and both pathways are initiated by poly(A) shortening of the mRNA. In the 5' to 3' pathway, this is followed by decapping which then permits the 5' to 3' exonucleolytic degradation of transcripts. In the 3' to 5' pathway, the exosome, a large multisubunit complex, plays a key role. The exosome exists in archaeal cells, too. In bacteria, endoribonuclease E, a key enzyme involved in RNA decay and processing, organizes a protein complex called degradosome. RNase E or R interacts with the phosphate-dependent exoribonuclease polynucleotide phosphorylase, DEAD-box helicases, and additional factors in the RNA-degrading complex.

Interactions and regulation (reference wiring, genes placed by orthology)
Key: -> activation, -| inhibition, => induced expression, =| repressed expression, --- binding, -+- dissociation, ..> indirect effect, -/- lost interaction, ... state change.
PABPC4/PABPC1 --- BTG1 group (BTG1, BTG2, TOB1, BTG4, TOB2, 104502861 [TOB])
PABPC4/PABPC1 -> CNOT8/CNOT7

Genes
DCPS (104516455): m7GpppX diphosphatase [K12584; EC 3.6.1.59]
EXOSC2 (104503178): exosome complex component RRP4 [K03679]
EXOSC8 (104511113): exosome complex component RRP43 [K12586]
EXOSC7 (104517184): exosome complex component RRP42 [K12589]
EXOSC9 (104502974): exosome complex component RRP45 [K03678]
DIS3 (104514892): exosome complex exonuclease RRP44 [K12585; EC 3.1.13.-]
EXOSC10 (104512392): exosome component 10 [K12591; EC 3.1.13.-]
C1D (104503124): nuclear nucleic acid-binding protein C1D [K12592]
MPHOSPH6 (104513555): M-phase phosphoprotein 6 [K12593]
DIS3L (104507419): DIS3-like exonuclease 1 [K18681; EC 3.1.13.-]
TENT4A (104510993): non-canonical poly(A) RNA polymerase PAPD7 isoform X1 [K03514; EC 2.7.7.19]
TENT4B (104516820): non-canonical poly(A) RNA polymerase PAPD5 [K03514; EC 2.7.7.19]
SKIC3 (104512548): tetratricopeptide repeat protein 37 [K12600]
SKIC8 (104515831): WD repeat-containing protein 61 [K12602]
CNOT6L (104503143): CCR4-NOT transcription complex subunit 6-like isoform X1 [K12603; EC 3.1.13.4]
CNOT6 (104503809): CCR4-NOT transcription complex subunit 6 [K12603; EC 3.1.13.4]
104505678: LOW QUALITY PROTEIN: CCR4-NOT transcription complex subunit 1-like [K12604]
CNOT2 (104515457): CCR4-NOT transcription complex subunit 2 [K12605]
CNOT4 (104506199): CCR4-NOT transcription complex subunit 4 isoform X1 [K10643; EC 2.3.2.27]
CNOT8 (104511482): CCR4-NOT transcription complex subunit 8 isoform X1 [K12581]
CNOT7 (104514466): CCR4-NOT transcription complex subunit 7 [K12581]
CNOT9 (104509631): cell differentiation protein RCD1 homolog [K12606]
CNOT10 (104502530): CCR4-NOT transcription complex subunit 10 [K12607]
DHX36 (104513012): ATP-dependent RNA helicase DHX36 [K14442; EC 5.6.2.6]
PNLDC1 (104503037): poly(A)-specific ribonuclease PARN-like domain-containing protein 1 [K01148; EC 3.1.13.4]
PARN (104510140): poly(A)-specific ribonuclease PARN [K01148; EC 3.1.13.4]
BTG1 (104502851): protein BTG1 [K14443]
104502861: protein BTG1-like [K14443]
BTG2 (104508676): protein BTG2 [K14443]
TOB1 (104512517): protein Tob1 [K14443]
BTG4 (104512826): protein BTG4 [K14443]
TOB2 (104516815): protein Tob2 [K14443]
PABPC4 (104506119): polyadenylate-binding protein 4 isoform X1 [K13126]
PABPC1 (104512389): polyadenylate-binding protein 1 [K13126]
PAN2 (104510512): PAB-dependent poly(A)-specific ribonuclease subunit PAN2 [K12571; EC 3.1.13.4]
DCP1A (104508226): LOW QUALITY PROTEIN: mRNA-decapping enzyme 1A [K12610; EC 3.-.-.-]
DCP1B (104507683): LOW QUALITY PROTEIN: mRNA-decapping enzyme 1B [K12611; EC 3.-.-.-]
DCP2 (104516461): m7GpppN-mRNA hydrolase [K12613; EC 3.6.1.62]
DDX6 (104515461): probable ATP-dependent RNA helicase DDX6 [K12614; EC 5.6.2.7]
EDC3 (104515805): enhancer of mRNA-decapping protein 3 [K12615]
EDC4 (104514656): enhancer of mRNA-decapping protein 4 [K12616]
XRN1 (104505815): 5'-3' exoribonuclease 1 [K12618; EC 3.1.13.-]
XRN2 (104510050): 5'-3' exoribonuclease 2 [K12619; EC 3.1.13.-]
LSM1 (104514389): U6 snRNA-associated Sm-like protein LSm1 [K12620]
LSM3 (104508839): U6 snRNA-associated Sm-like protein LSm3 [K12622]
LSM4 (104506367): U6 snRNA-associated Sm-like protein LSm4 [K12623]
LSM5 (104503250): U6 snRNA-associated Sm-like protein LSm5 [K12624]
LSM6 (104505319): U6 snRNA-associated Sm-like protein LSm6 [K12625]
LSM7 (104516118): U6 snRNA-associated Sm-like protein LSm7 [K12626]
LSM8 (104505199): LSM8 homolog, U6 small nuclear RNA associated [K12627]
ENO1 (104504150): alpha-enolase isoform X1 [K01689; EC 4.2.1.11]
104516419: gamma-enolase isoform X1 [K01689; EC 4.2.1.11]
PNPT1 (104503147): polyribonucleotide nucleotidyltransferase 1, mitochondrial [K00962; EC 2.7.7.8]
PFKP (104506621): LOW QUALITY PROTEIN: ATP-dependent 6-phosphofructokinase, platelet type [K00850; EC 2.7.1.11]
104517395: ATP-dependent 6-phosphofructokinase, liver type [K00850; EC 2.7.1.11]
HSPA9 (104512137): stress-70 protein, mitochondrial [K04043]
HSPD1 (104503627): 60 kDa heat shock protein, mitochondrial [K04077; EC 5.6.1.7]
